A KEGG organism pathway
Organism: Gordonia amicalis (Prokaryotes > Bacteria > Actinomycetota > Gordonia)
Genes are placed on KEGG's reference pathway by orthology. The organism may not use every step.

[Interactions and regulation (reference wiring, genes placed by orthology)]
IHQ52_01575 [nagZ] indirectly inhibits IHQ52_13700 [blaI].
beta-Lactam antibiotics inhibits IHQ52_18400 [ftsI].
beta-Lactam antibiotics activates IHQ52_13695 [blaR1].
IHQ52_13695 [blaR1] inhibits IHQ52_13700 [blaI].

[Genes]
IHQ52_01575: glycoside hydrolase family 3 protein [K01207; EC 3.2.1.52]
IHQ52_13695: M56 family metallopeptidase [K02172]
IHQ52_13700: BlaI/MecI/CopY family transcriptional regulator [K02171]
IHQ52_02810: class
IHQ52_18400: penicillin-binding protein 2 [K03587; EC 3.4.16.4]

Name of this pathway: beta-Lactam resistance - Gordonia amicalis
KEGG pathway gami01501
Class: Human Diseases > Drug resistance: antimicrobial

[Modules complete in this genome]
beta-Lactam resistance, Bla system (M00627)
